Pathway: Aminoacyl-tRNA biosynthesis - Stenotrophomonas pavanii
KEGG pathway spaq00970
Organism: Stenotrophomonas pavanii (Prokaryotes > Bacteria > other Gammaproteobacteria > Stenotrophomonas)
The steps and any description are KEGG's general ones. This genome's genes are matched to them by orthology.
Only part of this genome's gene assignments is listed here.
Class: Genetic Information Processing > Translation

Reactions
  L-Alanine => L-Alanyl-tRNA. ATP + L-Alanine + tRNA(Ala) <=> AMP + Diphosphate + L-Alanyl-tRNA (R03038, EC 6.1.1.7). Catalysed by alanyl-tRNA synthetase: alaS (STNY_R16000).
  L-Asparagine => L-Asparaginyl-tRNA(Asn). ATP + L-Asparagine + tRNA(Asn) <=> AMP + Diphosphate + L-Asparaginyl-tRNA(Asn) (R03648, EC 6.1.1.22). Catalysed by asparaginyl-tRNA synthetase: asnS (STNY_R27760).
  L-Glutamine => Glutaminyl-tRNA. ATP + L-Glutamine + tRNA(Gln) <=> AMP + Diphosphate + Glutaminyl-tRNA (R03652, EC 6.1.1.18). Catalysed by glutaminyl-tRNA synthetase: STNY_R07470.
  Glycine => Glycyl-tRNA(Gly). ATP + Glycine + tRNA(Gly) <=> AMP + Diphosphate + Glycyl-tRNA(Gly) (R03654, EC 6.1.1.14). Catalysed by glycyl-tRNA synthetase alpha chain: glyQ (STNY_R41680).
  L-Isoleucine => L-Isoleucyl-tRNA(Ile). ATP + L-Isoleucine + tRNA(Ile) <=> AMP + Diphosphate + L-Isoleucyl-tRNA(Ile) (R03656, EC 6.1.1.5). Catalysed by isoleucyl-tRNA synthetase: ileS (STNY_R12420).
  L-Lysine => L-Lysyl-tRNA. ATP + L-Lysine + tRNA(Lys) <=> AMP + Diphosphate + L-Lysyl-tRNA (R03658, EC 6.1.1.6). Catalysed by lysyl-tRNA synthetase, class II: lysS (STNY_R19260).
  L-Methionine => L-Methionyl-tRNA. ATP + L-Methionine + tRNA(Met) <=> AMP + Diphosphate + L-Methionyl-tRNA (R03659, EC 6.1.1.10). Catalysed by methionyl-tRNA synthetase: metG (STNY_R31020).
  L-Phenylalanine => L-Phenylalanyl-tRNA(Phe). ATP + L-Phenylalanine + tRNA(Phe) <=> AMP + Diphosphate + L-Phenylalanyl-tRNA(Phe) (R03660, EC 6.1.1.20). Catalysed by phenylalanyl-tRNA synthetase alpha chain: pheS (STNY_R29810).
  L-Serine => L-Seryl-tRNA(Ser). ATP + L-Serine + tRNA(Ser) <=> AMP + Diphosphate + L-Seryl-tRNA(Ser) (R03662, EC 6.1.1.11). Catalysed by seryl-tRNA synthetase: serS (STNY_R27240).
  L-Threonine => L-Threonyl-tRNA(Thr). ATP + L-Threonine + tRNA(Thr) <=> AMP + Diphosphate + L-Threonyl-tRNA(Thr) (R03663, EC 6.1.1.3). Catalysed by threonyl-tRNA synthetase: thrS (STNY_R29850).
  L-Aspartate => L-Aspartyl-tRNA(Asp). tRNA(Asp) + L-Aspartate + ATP <=> L-Aspartyl-tRNA(Asp) + Diphosphate + AMP (R05577, EC 6.1.1.12). Catalysed by aspartyl-tRNA synthetase: aspS (STNY_R33490).
  L-Glutamate => L-Glutamyl-tRNA(Glu). tRNA(Glu) + L-Glutamate + ATP <=> L-Glutamyl-tRNA(Glu) + Diphosphate + AMP (R05578, EC 6.1.1.17). Catalysed by glutamyl-tRNA synthetase: gltX (STNY_R13260).
  L-Serine => L-Seryl-tRNA(Sec). ATP + L-Serine + tRNA(Sec) <=> AMP + Diphosphate + L-Seryl-tRNA(Sec) (R08218, EC 6.1.1.11). Catalysed by seryl-tRNA synthetase: serS.

Other genes on the map
  STNY_R09610: tRNA-Asp [K14221]
  STNY_R08020: tRNA-Tyr [K14236]
  STNY_R34810: tRNA-Sec [K14238]
